Reactions with no subsystem in Paenibacillus algorifonticola XJ259
Subsystem of EMBL GEMs Paenibacillus algorifonticola XJ259, a genome-scale metabolic model of Paenibacillus algorifonticola XJ259. It holds 24 reactions and 22 genes.

reaction | equation | compartment | EC | gene rule | PMID
ALCD3: Alcohol dehydrogenase (propanol) | NAD+ + 1-Propanol <=> H+ + NADH + Propanal | cytosol | 1.1.1.202 | WP_046233237.1 | -
ECOAH5_2: 3 hydroxyacyl CoA dehydratase  3 hydroxydodecanoyl CoA | (S)-3-Hydroxydodecanoyl-CoA <=> H2O + Trans Dodec 2 enoyl CoA | cytosol | - | WP_046234049.1 | -
FRNDPR2r_1: Ferredoxin : nadp reductase | H+ + NADH + 2 NADP+ + Ferredoxin (reduced form 4:2) => NAD+ + 2 NADPH + Ferredoxin (oxidized form 4:2) | cytosol | - | WP_046233983.1 | -
GTHPe_1: Glutathione peroxidase | Oxidized glutathione + 2 H2O <=> 2 Reduced glutathione + Hydrogen peroxide | extracellular space | - | WP_046231199.1 | -
HACD1_2: 3 hydroxyacyl CoA dehydrogenase  acetoacetyl CoA | Acetoacetyl-CoA + H+ + NADH <=> NAD+ + S 3 Hydroxybutyryl CoA | cytosol | - | WP_046230892.1 | -
ECOAH1_2: 3 hydroxyacyl CoA dehydratase  3 hydroxybutanoyl CoA | S 3 Hydroxybutyryl CoA <=> Crotonoyl-CoA + H2O | cytosol | - | WP_046234049.1 | -
HOPNTAL3 | 4-Hydroxy-2-oxopentanoate => Acetaldehyde + Pyruvate | cytosol | 4.1.3.39 | WP_046228864.1 | -
ALCD2yi: Alcohol dehydrogenase (ethanol, NADP) | Acetaldehyde + H+ + NADPH => Ethanol + NADP+ | cytosol | 1.1.1.71 | WP_046229154.1 | -
ICH: IMP cyclohydrolase | 5-Formamido-1-(5-phospho-D-ribosyl)imidazole-4-carboxamide => H2O + IMP | cytosol | 3.5.4.10 | WP_046231568.1 | -
KARA1i: Acetohydroxy acid isomeroreductase | (S)-2-Acetolactate + H+ + NADPH => (R)-2,3-Dihydroxy-3-methylbutanoate + NADP+ | cytosol | 1.1.1.86 | WP_046232969.1 | -
MMSAD1_1: Methylmalonate semialdehyde dehydrogenase | CoA + NAD+ + 2R 2 Methyl 3 oxopropanoate => CO2 + NADH + Propanoyl-CoA | cytosol | - | WP_046231009.1 | -
NCTPPRT: Nicotinate phosphoribosyltransferase | Nicotinate D-ribonucleotide + Diphosphate <=> H+ + Nicotinate + 5-Phospho-alpha-D-ribose 1-diphosphate | cytosol | - | WP_074904804.1 | -
NOX: NADH oxidase | H+ + NADH + O2 => Hydrogen peroxide + NAD+ | cytosol | 1.6.3.3 | WP_046229487.1 and WP_046233483.1 | -
PGK_1: Phosphoglycerate kinase | 3-Phospho-D-glyceroyl phosphate + ADP <=> 3-Phospho-D-glycerate + ATP | cytosol | - | WP_046234104.1 | -
PGM_1: Phosphoglycerate mutase | 3-Phospho-D-glycerate <=> D-Glycerate 2-phosphate | cytosol | 5.4.2.12 | WP_046234102.1 or WP_046234425.1 | -
SCYSSL_1: SCYSSL | 2 Reduced glutathione + S-Sulfo-L-cysteine <=> L-Cysteine + Oxidized glutathione + H+ + Sulfite | cytosol | - | - | -
CYSLY3: Cysteine lyase (nadph) | L-Cysteine + H+ + NADPH => L-Alanine + Hydrogen sulfide + NADP+ | cytosol | - | WP_046234573.1 | -
Growth: Biomass reaction | 0.000215957 10-Formyltetrahydrofolate + 0.497466 L-Alanine + 0.000215957 S-Adenosyl-L-methionine + 0.286451 L-Arginine + 0.233442 L-Asparagine + 0.233442 L-Aspartate + 52.4155 ATP + 0.00504062 Calcium + 0.00504062 Chloride + 0.000557809 CoA + 9.68419e-05 Co2+ + 0.129292 CTP + 0.000686609 Cu2+ + 0.0886878 L-Cysteine + 0.0253397 DATP + 0.0261638 DCTP + 0.0261638 DGTP + 0.0253397 DTTP + 0.000215957 FAD + 0.00650293 Fe2+ + 0.00756142 Fe3+ + 0.254849 L-Glutamine + 0.254849 L-Glutamate + 0.59329 Glycine + 0.208303 GTP + 47.0666 H2O + 0.0917461 L-Histidine + 0.281354 L-Isoleucine + 0.189029 Potassium + 0.436303 L-Leucine + 0.332324 L-Lysine + 0.148832 L-Methionine + 0.00840103 Magnesium + 0.000215957 5,10-Methylenetetrahydrofolate + 0.000669178 Mn2+ + 9.68419e-05 Menaquinol 8 + 0.00177318 NAD+ + 0.000432883 NADP+ + 0.179414 L-Phenylalanine + 0.214074 L-Proline + 0.000215957 Pyridoxal 5'-phosphate + 0.000215957 Riboflavin + 0.208977 L-Serine + 0.004201 Sulfate + 0.000215957 5,6,7,8-Tetrahydrofolate + 0.000215957 Thiamine diphosphate + 0.245675 L-Threonine + 0.0550478 L-Tryptophan + 0.133541 L-Tyrosine + 0.0968419 Undecaprenyl-diphospho-N-acetylmuramoyl-(N-acetylglucosamine)-L-ala-D-glu-meso-2,6-diaminopimeloyl-D-ala-D-ala + 0.139553 UTP + 0.409798 L-Valine + 0.000330231 Zinc => 52.2462 ADP + 52.2462 H+ + 52.242 Phosphate + 0.749462 Diphosphate | cytosol | - | - | -
SHSL1_1: O succinylhomoserine lyase  L cysteine | L-Cysteine + O-Succinyl-L-homoserine => H+ + Succinate + L Cystathionine | cytosol | - | WP_046228659.1 | -
CYSTGL_1: Cystathionine g lyase | H2O + L Cystathionine => 2-Oxobutanoate + L-Cysteine + Ammonium | cytosol | - | WP_046228659.1 | -
CYSTL_1: Cystathionine b lyase | H2O + L Cystathionine => L-Homocysteine + Ammonium + Pyruvate | cytosol | - | WP_046228660.1 | -
CYSTS_2: Cystathionine b synthase | L-Homocysteine + L-Serine => H2O + L Cystathionine | cytosol | - | WP_046233337.1 | -
CYSTAi: Cysteine transaminase irreversible | L-Glutamate + Mercaptopyruvate => 2-Oxoglutarate + L-Cysteine | cytosol | 2.6.1.3 | WP_082111100.1 | -
DAPNH4T: LL-diaminopimelate aminotransferase | LL-2,6-Diaminoheptanedioate + 2-Oxoglutarate => L-Glutamate + H+ + H2O + 2,3,4,5-Tetrahydrodipicolinate | cytosol | 2.6.1.83 | WP_046230433.1 | -

Genes: WP_046229154.1, WP_046233237.1, WP_046234573.1, WP_082111100.1, WP_046228659.1, WP_046228660.1, WP_046233337.1, WP_046230433.1, WP_046234049.1, WP_046233983.1, WP_046231199.1, WP_046230892.1, WP_046228864.1, WP_046231568.1, WP_046232969.1, WP_046231009.1, WP_074904804.1, WP_046229487.1, WP_046233483.1, WP_046234104.1, WP_046234102.1, WP_046234425.1